7,8-dihydroneopterin triphosphate biosynthesis in Paulinella micropora

Class: Cofactor biosynthesis. Proteins placed by automatic annotation (unreviewed entries).

Other members. Genes: folE (PMYN1_Chma825, A0A1L5YD57)
